# Galactose metabolism - Apis cerana (Asiatic honeybee)
KEGG pathway acer00052
Organism: Apis cerana (Asiatic honeybee) (Eukaryotes > Animals > Insects > Hymenoptera)
Projected from a reference pathway through KEGG orthologs, so not all of it need apply to this organism.
Class: Metabolism > Carbohydrate metabolism

Galactose degradation, Leloir pathway, galactose => alpha-D-glucose-1P (module M00632, complete in this genome):
Step 1: D-Galactose <=> alpha-D-Galactose (R10619, EC 5.1.3.3). Catalysed by aldose 1-epimerase: 107993568, 107993694, 107995563.
Step 2: alpha-D-Galactose => alpha-D-Galactose 1-phosphate. ATP + alpha-D-Galactose <=> ADP + alpha-D-Galactose 1-phosphate (R01092, EC 2.7.1.6). Catalysed by galactokinase: 107995377, 107998547.
Step 3: alpha-D-Galactose 1-phosphate + UDP-glucose <=> UDP-alpha-D-galactose + D-Glucose 1-phosphate. UDP-glucose + alpha-D-Galactose 1-phosphate <=> D-Glucose 1-phosphate + UDP-alpha-D-galactose (R00955, EC 2.7.7.12). Catalysed by UDPglucose--hexose-1-phosphate uridylyltransferase: 107994010.
Step 4: UDP-alpha-D-galactose <=> UDP-glucose. UDP-glucose <=> UDP-alpha-D-galactose (R00291, EC 5.1.3.2). Catalysed by UDP-glucose 4-epimerase: 107999543, Gale (108000827).

Further reactions:
* D-Galactose <=> Galactitol. D-Galactose + NADH + H+ <=> Galactitol + NAD+ (R01093, EC 1.1.1.21). Catalysed by aldehyde reductase: 107996254, 107996296, 107996297.
* D-Tagatose 6-phosphate <=> D-Tagatose 1,6-bisphosphate. D-Tagatose 6-phosphate + ATP <=> D-Tagatose 1,6-bisphosphate + ADP (R03236, EC 2.7.1.11). Catalysed by 6-phosphofructokinase 1: Pfk (108003046), 107998867.
* D-Tagatose 6-phosphate <=> D-Tagatose 1,6-bisphosphate. CTP + D-Tagatose 6-phosphate <=> CDP + D-Tagatose 1,6-bisphosphate (R03237, EC 2.7.1.11). Catalysed by 6-phosphofructokinase 1: Pfk, 107998867.
* D-Tagatose 6-phosphate <=> D-Tagatose 1,6-bisphosphate. UTP + D-Tagatose 6-phosphate <=> UDP + D-Tagatose 1,6-bisphosphate (R03238, EC 2.7.1.11). Catalysed by 6-phosphofructokinase 1: Pfk, 107998867.
* D-Tagatose 6-phosphate <=> D-Tagatose 1,6-bisphosphate. ITP + D-Tagatose 6-phosphate <=> IDP + D-Tagatose 1,6-bisphosphate (R03239, EC 2.7.1.11). Catalysed by 6-phosphofructokinase 1: Pfk, 107998867.
* D-Galactose <=> Galactitol. D-Galactose + NADPH + H+ <=> Galactitol + NADP+ (R01095, EC 1.1.1.21). Catalysed by aldehyde reductase: 107996254, 107996296, 107996297.
* Lactose => alpha-D-Glucose + D-Galactose. Lactose + H2O <=> alpha-D-Glucose + D-Galactose (R01678, EC 3.2.1.23). Catalysed by beta-galactosidase: 107999782.
* alpha-D-Glucose <=> alpha-D-Glucose 6-phosphate. ATP + alpha-D-Glucose <=> ADP + alpha-D-Glucose 6-phosphate (R01786, EC 2.7.1.1). Catalysed by hexokinase: 107999784, Hex-A (108000730).
* Sucrose => D-Glucose + D-Fructose. Sucrose + H2O <=> D-Fructose + D-Glucose (R00801, EC 3.2.1.20). Catalysed by alpha-glucosidase: Hbg3 (107993622); lysosomal alpha-glucosidase: 108000607.
* D-Glucose 1-phosphate <=> UDP-glucose. UTP + D-Glucose 1-phosphate <=> Diphosphate + UDP-glucose (R00289, EC 2.7.7.9). Catalysed by UTP--glucose-1-phosphate uridylyltransferase: UGP (107999989).
* D-Glucose 1-phosphate <=> alpha-D-Glucose 6-phosphate (R00959, EC 5.4.2.2). Catalysed by phosphoglucomutase: Pgm1 (107998035); phosphoglucomutase / phosphopentomutase: Pgm2a (108004276).

Modules complete in this genome:
* Galactose degradation, Leloir pathway, galactose => alpha-D-glucose-1P (M00632)
* UDP-Gal biosynthesis, Gal => UDP-Gal (M00554)
